MapMan bin: Phytohormone action > gibberellin
Species: Spirodela polyrhiza
Database: MapMan bin assignment (PLAZA 5.0)
Identifier: 11.6
Parent bin: Phytohormone action
Child terms with annotated genes: Phytohormone action > gibberellin > biosynthesis (8); Phytohormone action > gibberellin > perception and signal transduction (5); Phytohormone action > gibberellin > modification and degradation (5); Phytohormone action > gibberellin > transport (1)

Phytohormone action > gibberellin > biosynthesis (8):
Spipo0G0090700, Spipo5G0016300, Spipo5G0062800, Spipo2G0068800, Spipo21G0010100, Spipo17G0005500, Spipo21G0025500, Spipo21G0010200

Phytohormone action > gibberellin > perception and signal transduction (5):
Spipo15G0027800 Spipo10G0046600 Spipo3G0045000 Spipo2G0077600 Spipo0G0167100

Phytohormone action > gibberellin > modification and degradation (5):
Spipo0G0102200, Spipo17G0041600, Spipo18G0032800, Spipo22G0027700, Spipo3G0076600

Phytohormone action > gibberellin > transport (1):
Spipo15G0031400
